Organism: Salegentibacter agarivorans. Proteins placed by automatic annotation (unreviewed entries).

Sub-pathway: L-glutamate from L-proline
Step 2 of 2: L-glutamate gamma-semialdehyde dehydrogenase (EC 1.2.1.88). Genes: SAMN04488033_10834 (A0A1I2LD38)
  L-glutamate 5-semialdehyde + NAD(+) + H2O = L-glutamate + NADH + 2 H(+) [RHEA:30235]

Pathway: L-proline degradation into L-glutamate (amino-acid degradation) in Salegentibacter agarivorans.
